Pathway: Carotenoid biosynthesis - Herbaspirillum rubrisubalbicans
KEGG pathway hrb00906
Organism: Herbaspirillum rubrisubalbicans (Prokaryotes > Bacteria > Betaproteobacteria > Herbaspirillum)
Genes are placed on KEGG's reference pathway by orthology. The organism may not use every step.
Class: Metabolism > Metabolism of terpenoids and polyketides

Reactions:
* Geranylgeranyl diphosphate => Prephytoene diphosphate. 2 Geranylgeranyl diphosphate <=> Diphosphate + Prephytoene diphosphate (R02065, EC 2.5.1.32). Catalysed by 15-cis-phytoene synthase: crtB (Hrubri_2675).
* Prephytoene diphosphate => 15-cis-Phytoene. Prephytoene diphosphate <=> Diphosphate + 15-cis-Phytoene (R04218, EC 2.5.1.32). Catalysed by 15-cis-phytoene synthase: crtB.
* Prephytoene diphosphate => 15-cis-Phytoene. Prephytoene diphosphate <=> all-trans-Phytoene + Diphosphate (R07270, EC 2.5.1.32). Catalysed by 15-cis-phytoene synthase: crtB.
